Cell wall organisation > cutin and suberin > export > cuticular lipid exporter (PEC1)
Erigeron canadensis, MapMan bin assignment (PLAZA 5.0)

Identifier: 21.9.4.3
Parent bin: Cell wall organisation > cutin and suberin > export

Genes assigned to this bin (1):
- ECA234G4572
